RNA biosynthesis > organelle machinery > RNA polymerase activities > plastid-encoded RNA polymerase (PEP) complex > regulatory co-factor components > component TAC5
Carpinus fangiana, MapMan bin assignment (PLAZA 5.0)

Identifier: 15.6.1.2.3.1
Parent bin: RNA biosynthesis > organelle machinery > RNA polymerase activities > plastid-encoded RNA polymerase (PEP) complex > regulatory co-factor components

Genes assigned to this bin (1):
- Cfa014927
